A KEGG organism pathway
Organism: Aceticella autotrophica (Prokaryotes > Bacteria > Clostridia > Aceticella)
Derived from the reference map by orthology, which does not show that the pathway is active here.
Only part of this genome's gene assignments is listed here.

Reaction sequence 1
(1) L-Aspartate => 4-Phospho-L-aspartate. ATP + L-Aspartate <=> ADP + 4-Phospho-L-aspartate (R00480, EC 2.7.2.4). Catalysed by aspartate kinase: dapG (ACETAC_05315).
(2) 4-Phospho-L-aspartate => L-Aspartate 4-semialdehyde. L-Aspartate 4-semialdehyde + Orthophosphate + NADP+ <=> 4-Phospho-L-aspartate + NADPH + H+ (R02291, EC 1.2.1.11). Catalysed by aspartate-semialdehyde dehydrogenase: ACETAC_02830.
(3) L-Aspartate 4-semialdehyde => (2S,4S)-4-Hydroxy-2,3,4,5-tetrahydrodipicolinate. L-Aspartate 4-semialdehyde + Pyruvate <=> (2S,4S)-4-Hydroxy-2,3,4,5-tetrahydrodipicolinate + H2O (R10147, EC 4.3.3.7). Catalysed by 4-hydroxy-tetrahydrodipicolinate synthase: ACETAC_02825.
(4) (2S,4S)-4-Hydroxy-2,3,4,5-tetrahydrodipicolinate => 2,3,4,5-Tetrahydrodipicolinate. 2,3,4,5-Tetrahydrodipicolinate + NAD+ + H2O <=> (2S,4S)-4-Hydroxy-2,3,4,5-tetrahydrodipicolinate + NADH + H+ (R04198, EC 1.17.1.8). Catalysed by 4-hydroxy-tetrahydrodipicolinate reductase: ACETAC_02820. Alternatively: 2,3,4,5-Tetrahydrodipicolinate + NADP+ + H2O <=> (2S,4S)-4-Hydroxy-2,3,4,5-tetrahydrodipicolinate + NADPH + H+ (R04199, EC 1.17.1.8). Catalysed by 4-hydroxy-tetrahydrodipicolinate reductase: ACETAC_02820.
(5) 2,3,4,5-Tetrahydrodipicolinate => N-Succinyl-2-L-amino-6-oxoheptanedioate. Succinyl-CoA + 2,3,4,5-Tetrahydrodipicolinate + H2O <=> CoA + N-Succinyl-2-L-amino-6-oxoheptanedioate (R04365, EC 2.3.1.117). Catalysed by 2,3,4,5-tetrahydropyridine-2,6-dicarboxylate N-succinyltransferase: dapD (ACETAC_02815).
(6) N-Succinyl-2-L-amino-6-oxoheptanedioate <=> N-Succinyl-LL-2,6-diaminoheptanedioate. N-Succinyl-LL-2,6-diaminoheptanedioate + 2-Oxoglutarate <=> N-Succinyl-2-L-amino-6-oxoheptanedioate + L-Glutamate (R04475, EC 2.6.1.17). Catalysed by acetylornithine/N-succinyldiaminopimelate aminotransferase: ACETAC_00885.
(7) N-Succinyl-LL-2,6-diaminoheptanedioate => LL-2,6-Diaminoheptanedioate. N-Succinyl-LL-2,6-diaminoheptanedioate + H2O <=> Succinate + LL-2,6-Diaminoheptanedioate (R02734, EC 3.5.1.18). Catalysed by succinyl-diaminopimelate desuccinylase: pepV (ACETAC_09700).
(8) LL-2,6-Diaminoheptanedioate <=> meso-2,6-Diaminoheptanedioate (R02735, EC 5.1.1.7). Catalysed by diaminopimelate epimerase: ACETAC_07145.
(9) meso-2,6-Diaminoheptanedioate => L-Lysine. meso-2,6-Diaminoheptanedioate <=> L-Lysine + CO2 (R00451, EC 4.1.1.20). Catalysed by diaminopimelate decarboxylase: lysA (ACETAC_04415).

Further reactions
  meso-2,6-Diaminoheptanedioate => UDP-N-acetylmuramoyl-L-alanyl-gamma-D-glutamyl-meso-2,6-diaminopimelate. ATP + UDP-N-acetylmuramoyl-L-alanyl-D-glutamate + meso-2,6-Diaminoheptanedioate <=> ADP + Orthophosphate + UDP-N-acetylmuramoyl-L-alanyl-gamma-D-glutamyl-meso-2,6-diaminopimelate (R02788, EC 6.3.2.13). Catalysed by UDP-N-acetylmuramoyl-L-alanyl-D-glutamate--2,6-diaminopimelate ligase: ACETAC_03290.
  UDP-N-acetylmuramoyl-L-alanyl-gamma-D-glutamyl-meso-2,6-diaminopimelate => UDP-N-acetylmuramoyl-L-alanyl-D-glutamyl-6-carboxy-L-lysyl-D-alanyl-D-alanine. ATP + UDP-N-acetylmuramoyl-L-alanyl-gamma-D-glutamyl-meso-2,6-diaminopimelate + D-Alanyl-D-alanine <=> ADP + Orthophosphate + UDP-N-acetylmuramoyl-L-alanyl-D-glutamyl-6-carboxy-L-lysyl-D-alanyl-D-alanine (R04617, EC 6.3.2.10). Catalysed by UDP-N-acetylmuramoyl-tripeptide--D-alanyl-D-alanine ligase: ACETAC_03295.
  L-Homoserine <=> L-Aspartate 4-semialdehyde. L-Homoserine + NAD+ <=> L-Aspartate 4-semialdehyde + NADH + H+ (R01773, EC 1.1.1.3). Catalysed by homoserine dehydrogenase: ACETAC_00305.
  L-Homoserine <=> L-Aspartate 4-semialdehyde. L-Homoserine + NADP+ <=> L-Aspartate 4-semialdehyde + NADPH + H+ (R01775, EC 1.1.1.3). Catalysed by homoserine dehydrogenase: ACETAC_00305.

Name of this pathway: Lysine biosynthesis - Aceticella autotrophica
KEGG pathway aaut00300
Class: Metabolism > Amino acid metabolism

Modules complete in this genome
  Lysine biosynthesis, succinyl-DAP pathway, aspartate => lysine (M00016)
